Pathway: Carbapenem biosynthesis - Tessaracoccus aquimaris
KEGG pathway tes00332
Organism: Tessaracoccus aquimaris (Prokaryotes > Bacteria > Actinomycetota > Tessaracoccus)
The steps and any description are KEGG's general ones. This genome's genes are matched to them by orthology.
Class: Metabolism > Biosynthesis of other secondary metabolites

Carbapenems are broad-spectrum beta-lactam antibiotics, which are often considered as the antibiotics of last resort. A naturally occurring carbapenem, thienamycin, was first discovered in Streptomyces cattleya. This diagram shows how a simple carbapenem, carbapenem-3-carboxylate, is synthesized from malonyl-CoA and pyrroline-5-carboxylate. For structurally complex carbapenems, such as thienamycin, olivanic acid, epi-thienamycin and carbapenems of the OA-6129 group, uncertainty remains about the mechanism and timing for the inversion of the C-5 carbapenam bridgehead, the desaturation of the C-2/C-3 bond and the attachment of the C-2 and C-6 side chains.

Reactions:
* L-Glutamate => L-Glutamyl 5-phosphate. ATP + L-Glutamate <=> ADP + L-Glutamyl 5-phosphate (R00239, EC 2.7.2.11). Catalysed by glutamate 5-kinase: BW730_03915.
* L-Glutamyl 5-phosphate => L-Glutamate 5-semialdehyde. L-Glutamate 5-semialdehyde + Orthophosphate + NADP+ <=> L-Glutamyl 5-phosphate + NADPH + H+ (R03313, EC 1.2.1.41). Catalysed by glutamate-5-semialdehyde dehydrogenase: BW730_03925.
